GMP biosynthesis in Nocardioides thalensis

Class: Purine metabolism. Proteins placed by automatic annotation (unreviewed entries).

Sub-pathway: GMP from XMP (L-Gln route)
Step 1 of 1: GMP synthase (glutamine-hydrolyzing) (EC 6.3.5.2). Genes: guaA (HNR19_003319, A0A853C645)
  XMP + L-glutamine + ATP + H2O = GMP + L-glutamate + AMP + diphosphate + 2 H(+) [RHEA:11680]
